Reactions with no subsystem in Marinobacterium rhizophilum DSM 18822
Subsystem of EMBL GEMs Marinobacterium rhizophilum DSM 18822, a genome-scale metabolic model of Marinobacterium rhizophilum DSM 18822. It holds 20 reactions and 18 genes.

- Nicotinamide adenine dinucleotide + 1-Propanol ⇌ H+ + Nicotinamide adenine dinucleotide - reduced + Propanal in the cytosol. Alcohol dehydrogenase (propanol) (EC 1.1.1.202), encoded by WP_020679847.1 or WP_020682028.1.
- O-Acetyl-L-serine + Thiosulfate → Acetate + S-Sulfo-L-cysteine in the cytosol. CYSS2 (EC 2.5.1.47), encoded by WP_020682211.1.
- 2 Reduced glutathione + S-Sulfo-L-cysteine ⇌ L-Cysteine + Oxidized glutathione + H+ + Sulfite in the cytosol. SCYSSL, no gene assigned.
- 0.000215957 10-Formyltetrahydrofolate + 0.497466 L-Alanine + 0.000215957 S-Adenosyl-L-methionine + 0.286451 L-Arginine + 0.233442 L-Asparagine + 0.233442 L-Aspartate + 52.4155 ATP + 0.00504062 Calcium + 0.00504062 Chloride + 0.000557809 Coenzyme A + 9.68419e-05 Co2+ + 0.129292 CTP + 0.000686609 Cu2+ + 0.0886878 L-Cysteine + 0.0253397 DATP + 0.0261638 DCTP + 0.0261638 DGTP + 0.0253397 DTTP + 0.000215957 Flavin adenine dinucleotide oxidized + 0.00650293 Fe2+ + 0.00756142 Fe3+ + 0.254849 L-Glutamine + 0.254849 L-Glutamate + 0.59329 Glycine + 0.208303 GTP + 47.0666 H2O + 0.0917461 L-Histidine + 0.281354 L-Isoleucine + 0.189029 Potassium + 0.436303 L-Leucine + 0.332324 L-Lysine + 0.148832 L-Methionine + 0.00840103 Magnesium + 0.000215957 5,10-Methylenetetrahydrofolate + 0.000669178 Mn2+ + 9.68419e-05 Menaquinol 8 + 0.00177318 Nicotinamide adenine dinucleotide + 0.000432883 Nicotinamide adenine dinucleotide phosphate + 0.179414 L-Phenylalanine + 0.214074 L-Proline + 0.000215957 Pyridoxal 5'-phosphate + 0.000215957 Riboflavin + 0.208977 L-Serine + 0.004201 Sulfate + 0.000215957 5,6,7,8-Tetrahydrofolate + 0.000215957 Thiamine diphosphate + 0.245675 L-Threonine + 0.0550478 L-Tryptophan + 0.133541 L-Tyrosine + 0.0968419 Undecaprenyl-diphospho-N-acetylmuramoyl-(N-acetylglucosamine)-L-ala-D-glu-meso-2,6-diaminopimeloyl-D-ala-D-ala + 0.139553 UTP + 0.409798 L-Valine + 0.000330231 Zinc → 52.2462 ADP + 52.2462 H+ + 52.242 Phosphate + 0.749462 Diphosphate in the cytosol. Biomass reaction, no gene assigned.
- (S)-3-Hydroxydodecanoyl-CoA ⇌ H2O + Trans Dodec 2 enoyl CoA in the cytosol. 3 hydroxyacyl CoA dehydratase  3 hydroxydodecanoyl CoA, encoded by WP_020679971.1.
- H+ + Nicotinamide adenine dinucleotide phosphate - reduced + Flavodoxin (oxidized) - obsolete → Nicotinamide adenine dinucleotide phosphate + Flavodoxin (reduced) - obsolete in the cytosol. Flavodoxin reductase (NADPH) (EC 1.19.1.1, 1.19.1.), encoded by WP_020681537.1 and WP_020683698.1.
- Glutaredoxin (oxidized) + 2 Reduced glutathione → Glutaredoxin (reduced) + Oxidized glutathione in the cytosol. Glutaredoxin reductase (EC 1.8.4.2), encoded by WP_020679929.1 or WP_020680682.1 or WP_020681119.1 or WP_020682094.1.
- 4-Hydroxy-2-oxopentanoate → Acetaldehyde + Pyruvate in the cytosol. HOPNTAL3 (EC 4.1.3.39), no gene assigned.
- H+ + Nicotinamide adenine dinucleotide - reduced + Ammonium + Pyruvate → L-Alanine + H2O + Nicotinamide adenine dinucleotide in the cytosol. L-alanine dehydrogenase (EC 1.4.1.1), encoded by WP_026291658.1.
- (S)-2-Acetolactate + H+ + Nicotinamide adenine dinucleotide phosphate - reduced → (R)-2,3-Dihydroxy-3-methylbutanoate + Nicotinamide adenine dinucleotide phosphate in the cytosol. Acetohydroxy acid isomeroreductase (EC 1.1.1.86), encoded by WP_020680820.1.
- 3-Oxohexanoyl-CoA + Coenzyme A → Acetyl-CoA + Butanoyl-CoA in the cytosol. 3-ketoacyl-CoA thiolase (EC 2.3.1.9), encoded by WP_020683536.1 or WP_026291475.1.
- Acetoacetyl-CoA + Acetyl-CoA + H2O → Coenzyme A + H+ + Hydroxymethylglutaryl CoA in the cytosol. Hydroxymethylglutaryl CoA synthase (ir) (EC 2.3.3.10), encoded by WP_020682106.1.
- 2 H+ + 2 Nicotinamide adenine dinucleotide phosphate - reduced + Hydroxymethylglutaryl CoA → Coenzyme A + 2 Nicotinamide adenine dinucleotide phosphate + R Mevalonate in the cytosol. Hydroxymethylglutaryl CoA reductase (ir) (EC 1.1.1.34), encoded by WP_026291781.1.
- 3-Oxooctanoyl-CoA + Coenzyme A → Acetyl-CoA + Hexanoyl-CoA (n-C6:0CoA) in the cytosol. 3-ketoacyl-CoA thiolase (EC 2.3.1.9), encoded by WP_020683536.1.
- 3-Oxodecanoyl-CoA + Coenzyme A → Acetyl-CoA + Octanoyl-CoA (n-C8:0CoA) in the cytosol. 3-ketoacyl-CoA thiolase (EC 2.3.1.9), encoded by WP_020683536.1.
- 3-Oxododecanoyl-CoA + Coenzyme A → Acetyl-CoA + Decanoyl-CoA (n-C10:0CoA) in the cytosol. 3-ketoacyl-CoA thiolase (EC 2.3.1.9), encoded by WP_020683536.1.
- 3-Oxotetradecanoyl-CoA + Coenzyme A → Acetyl-CoA + Dodecanoyl-CoA (n-C12:0CoA) in the cytosol. 3-ketoacyl-CoA thiolase (EC 2.3.1.9), encoded by WP_020683536.1.
- 3-Oxohexadecanoyl-CoA + Coenzyme A → Acetyl-CoA + Tetradecanoyl-CoA (n-C14:0CoA) in the cytosol. 3-ketoacyl-CoA thiolase (EC 2.3.1.9), encoded by WP_020683536.1.
- 3-Phospho-D-glycerate ⇌ D-Glycerate 2-phosphate in the cytosol. Phosphoglycerate mutase (EC 5.4.2.12), encoded by WP_020679898.1.
- L-Glutamate + N-Succinyl-2-L-amino-6-oxoheptanedioate → 2-Oxoglutarate + N-Succinyl-LL-2,6-diaminoheptanedioate in the cytosol. Succinyldiaminopimelate transaminase (EC 2.6.1.17), encoded by WP_020681107.1.